Pectin degradation in Sphingomonas glacialis

Class: Glycan metabolism. Proteins placed by automatic annotation (unreviewed entries).

Sub-pathway: 2-dehydro-3-deoxy-D-gluconate from pectin
Step 4 of 5: 5-dehydro-4-deoxy-D-glucuronate isomerase (EC 5.3.1.17). Genes: kduI (EAH76_13735, A0A502FU48), kduI (EAH76_00925, A0A502G3N2)
  5-dehydro-4-deoxy-D-glucuronate = 3-deoxy-D-glycero-2,5-hexodiulosonate [RHEA:23896]
